ADP-L-glycero-beta-D-manno-heptose biosynthesis in Paraburkholderia humisilvae

Class: Nucleotide-sugar biosynthesis. Proteins placed by automatic annotation (unreviewed entries).

Sub-pathway: ADP-L-glycero-beta-D-manno-heptose from D-glycero-beta-D-manno-heptose 7-phosphate
Step 4 of 4: ADP-glyceromanno-heptose 6-epimerase (EC 5.1.3.20). Genes: hldD_1 (LMG29542_05211, A0A6J5EHA0)
  ADP-D-glycero-beta-D-manno-heptose = ADP-L-glycero-beta-D-manno-heptose [RHEA:17577]
